Organism: Oryza sativa Japonica Group
Source: MapMan bin assignment (MapMan store resource 541)

Genes assigned to this bin (2):
- LOC4347686 (seipin-2)
- LOC4351504 (seipin-1)

MapMan bin: Lipid metabolism > lipid droplet-associated activities > lipid droplet biogenesis factor (SEIPIN)
Identifier: 5.8.1
Parent bin: Lipid metabolism > lipid droplet-associated activities
